Organism: Heterocephalus glaber
Source: Rat Genome Database Pathway Ontology annotations
Evidence codes: ISO sequence orthology

Genes annotated directly: ISO from SMPDB (11):
- Atp1a1 (ATPase Na+/K+ transporting subunit alpha 1)
- Atp1a3 (ATPase Na+/K+ transporting subunit alpha 3)
- Atp1b1 (ATPase Na+/K+ transporting subunit beta 1)
- Atp1b2 (ATPase Na+/K+ transporting subunit beta 2)
- Atp1b3 (ATPase Na+/K+ transporting subunit beta 3)
- Atp1b4 (ATPase Na+/K+ transporting family member beta 4)
- Fxyd2 (FXYD domain containing ion transport regulator 2)
- Lct (lactase)
- LOC101721060 (sodium/potassium-transporting ATPase subunit alpha-4)
- Slc2a2 (solute carrier family 2 member 2)
- Slc5a1 (solute carrier family 5 member 1)

Pathway: lactose degradation pathway
The breaking down of lactose to its constituent sugars.
Identifier: PW:0001364
Parent terms: is a lactose metabolic pathway
